Amino sugar and nucleotide sugar metabolism - Prevotella communis
KEGG pathway pcou00520
Organism: Prevotella communis (Prokaryotes > Bacteria > Bacteroidota > Prevotella)
Projected from a reference pathway through KEGG orthologs, so not all of it need apply to this organism.
Class: Metabolism > Carbohydrate metabolism

GDP-Man biosynthesis, Fru-6P => GDP-Man (module M01000, complete in this genome)
1) D-Fructose 6-phosphate <=> D-Mannose 6-phosphate. D-Mannose 6-phosphate <=> D-Fructose 6-phosphate (R00772, EC 5.3.1.8). Catalysed by mannose-6-phosphate isomerase: L6468_11295.
2) D-Mannose 6-phosphate <=> D-Mannose 1-phosphate (R01818, EC 5.4.2.8). Catalysed by phosphomannomutase: glmM (L6468_12815).
3) D-Mannose 1-phosphate <=> GDP-mannose. GTP + D-Mannose 1-phosphate <=> Diphosphate + GDP-mannose (R00885, EC 2.7.7.13). Catalysed by mannose-1-phosphate guanylyltransferase: L6468_05170, L6468_14520.

UDP-GlcA/GalA biosynthesis, UDP-Glc => UDP-GlcA => UDP-GalA (module M00999, complete in this genome)
1) UDP-glucose => UDP-glucuronate. UDP-glucose + H2O + 2 NAD+ <=> UDP-glucuronate + 2 NADH + 2 H+ (R00286, EC 1.1.1.22). Catalysed by UDPglucose 6-dehydrogenase: L6468_08460.
2) UDP-glucuronate <=> UDP-D-galacturonate (R01385, EC 5.1.3.6). Catalysed by UDP-glucuronate 4-epimerase: L6468_01025.

UDP-Galf biosynthesis, UDP-Glc => UDP-Galf (module M01004, complete in this genome)
1) UDP-glucose <=> UDP-alpha-D-galactose (R00291, EC 5.1.3.2). Catalysed by UDP-glucose 4-epimerase: galE (L6468_08310).
2) UDP-alpha-D-galactose <=> UDP-alpha-D-galactofuranose (R00505, EC 5.4.99.9). Catalysed by UDP-galactopyranose mutase: glf (L6468_08580).

GDP-L-Fuc biosynthesis, L-Fuc => GDP-L-Fuc (module M01001, complete in this genome)
1) L-Fucose => L-Fucose 1-phosphate. ATP + L-Fucose <=> ADP + L-Fucose 1-phosphate (R03161, EC 2.7.1.52). Catalysed by fucokinase / fucose-1-phosphate guanylyltransferase: fkp (L6468_12135).
2) L-Fucose 1-phosphate <=> GDP-L-fucose. GTP + L-Fucose 1-phosphate <=> Diphosphate + GDP-L-fucose (R01951, EC 2.7.7.30). Catalysed by fucokinase / fucose-1-phosphate guanylyltransferase: fkp.

UDP-MurNAc biosynthesis, Fru-6P => UDP-MurNAc (module M00995, partly present)
1) D-Fructose 6-phosphate => D-Glucosamine 6-phosphate. L-Glutamine + D-Fructose 6-phosphate <=> L-Glutamate + D-Glucosamine 6-phosphate (R00768, EC 2.6.1.16). Catalysed by glutamine---fructose-6-phosphate transaminase (isomerizing): glmS (L6468_04075).
2) D-Glucosamine 6-phosphate <=> alpha-D-Glucosamine 1-phosphate. Reaction R02060. No gene is listed for this step.
3) alpha-D-Glucosamine 1-phosphate => N-Acetyl-alpha-D-glucosamine 1-phosphate. Reaction R05332. No gene is listed for this step.
4) N-Acetyl-alpha-D-glucosamine 1-phosphate => UDP-N-acetyl-alpha-D-glucosamine. Reaction R00416. No gene is listed for this step.
5) UDP-N-acetyl-alpha-D-glucosamine => UDP-N-acetyl-3-(1-carboxyvinyl)-D-glucosamine. Phosphoenolpyruvate + UDP-N-acetyl-alpha-D-glucosamine <=> UDP-N-acetyl-3-(1-carboxyvinyl)-D-glucosamine + Orthophosphate (R00660, EC 2.5.1.7). Catalysed by UDP-N-acetylglucosamine 1-carboxyvinyltransferase: murA (L6468_13140).
6) UDP-N-acetyl-3-(1-carboxyvinyl)-D-glucosamine => UDP-N-acetylmuramate. UDP-N-acetylmuramate + NAD+ <=> UDP-N-acetyl-3-(1-carboxyvinyl)-D-glucosamine + NADH + H+ (R03191, EC 1.3.1.98). Catalysed by UDP-N-acetylmuramate dehydrogenase: murB (L6468_07570). Alternatively: UDP-N-acetylmuramate + NADP+ <=> UDP-N-acetyl-3-(1-carboxyvinyl)-D-glucosamine + NADPH + H+ (R03192, EC 1.3.1.98). Catalysed by UDP-N-acetylmuramate dehydrogenase: murB.

UDP-Glc biosynthesis, Glc => UDP-Glc (module M00549, partly present)
1) alpha-D-Glucose => alpha-D-Glucose 6-phosphate. ATP + alpha-D-Glucose <=> ADP + alpha-D-Glucose 6-phosphate (R01786, EC 2.7.1.2). Catalysed by glucokinase: L6468_03735, L6468_07615.
2) alpha-D-Glucose 6-phosphate <=> D-Glucose 1-phosphate. D-Glucose 1-phosphate <=> alpha-D-Glucose 6-phosphate (R00959, EC 5.4.2.2). Catalysed by phosphoglucomutase: L6468_08155.
3) D-Glucose 1-phosphate <=> UDP-glucose. Reaction R00289. No gene is listed for this step.

Further reactions
- alpha-D-Galactose => alpha-D-Galactose 1-phosphate. ATP + alpha-D-Galactose <=> ADP + alpha-D-Galactose 1-phosphate (R01092, EC 2.7.1.6). Catalysed by galactokinase: L6468_01030, galK (L6468_09615).
- D-Glucosamine 6-phosphate => D-Fructose 6-phosphate. D-Glucosamine 6-phosphate + H2O <=> D-Fructose 6-phosphate + Ammonia (R00765, EC 3.5.99.6). Catalysed by glucosamine-6-phosphate deaminase: L6468_11300.
- UDP-N-acetyl-alpha-D-glucosamine <=> UDP-N-acetyl-D-mannosamine (R00420, EC 5.1.3.14). Catalysed by UDP-N-acetylglucosamine 2-epimerase (non-hydrolysing): L6468_03485.
- N-Acetylmuramic acid 6-phosphate <=> N-Acetyl-D-glucosamine 6-phosphate. (R)-Lactate + N-Acetyl-D-glucosamine 6-phosphate <=> N-Acetylmuramic acid 6-phosphate + H2O (R08555, EC 4.2.1.126). Catalysed by N-acetylmuramic acid 6-phosphate etherase: murQ (L6468_03105).
- alpha-D-Glucose 6-phosphate <=> beta-D-Fructose 6-phosphate (R02740, EC 5.3.1.9). Catalysed by glucose-6-phosphate isomerase: L6468_11255.
- alpha-D-Glucose 6-phosphate <=> D-Fructose 6-phosphate (R13199, EC 5.3.1.9). Catalysed by glucose-6-phosphate isomerase: L6468_11255.
- 1,4-beta-D-Xylan => D-Xylose. D-Xylose + 1,4-beta-D-Xylan <=> 1,4-beta-D-Xylan + H2O (R01433, EC 3.2.1.37). Catalysed by xylan 1,4-beta-xylosidase: L6468_11095.
- UDP-L-arabinose <=> UDP-L-arabinofuranose (R09009, EC 5.4.99.9). Catalysed by UDP-galactopyranose mutase: glf.
- Arabinan => L-Arabinose. Arabinan + H2O <=> Arabinan + L-Arabinose (R01762, EC 3.2.1.55). Catalysed by arabinoxylan arabinofuranohydrolase: L6468_02650, L6468_02665, L6468_11040, L6468_13065.
- GDP-L-fucose <=> GDP-4-dehydro-6-deoxy-D-mannose. GDP-L-fucose + NADP+ <=> GDP-4-dehydro-6-deoxy-D-mannose + NADPH + H+ (R05692, EC 1.1.1.271). Catalysed by GDP-L-fucose synthase: L6468_00735, L6468_05160.
- D-Fructose => D-Fructose 6-phosphate. ATP + D-Fructose <=> ADP + D-Fructose 6-phosphate (R00760, EC 2.7.1.4). Catalysed by fructokinase: L6468_03020, L6468_14070.

Other genes on the map
- gmd (L6468_00725): GDP-mannose 4,6-dehydratase [K01711; EC 4.2.1.47]
- gmd (L6468_05165): GDP-mannose 4,6-dehydratase [K01711; EC 4.2.1.47]

Compounds on the reference map, across all species
UDP-glucose; D-Glucose; UDP-N-acetyl-alpha-D-glucosamine; UDP-alpha-D-galactose; D-Fructose 6-phosphate; D-Fructose; GDP-mannose; D-Glucose 1-phosphate; CMP-N-acetylneuraminate; N-Acetyl-D-glucosamine; D-Mannose; UDP-glucuronate; D-Xylose; UDP-D-xylose; D-Glucuronate; UDP-N-acetyl-D-galactosamine; D-Arabinose; L-Arabinose; alpha-D-Glucose; N-Acetylneuraminate; D-Mannose 6-phosphate; GDP-L-fucose; D-Glucosamine; D-Galacturonate; D-Glucosamine 6-phosphate; N-Acetyl-D-glucosamine 6-phosphate; GDP-glucose; alpha-D-Galactose 1-phosphate; Chitin; ADP-glucose; CDP-glucose; UDP-D-galacturonate; D-Mannose 1-phosphate; N-Acetyl-D-mannosamine; alpha-D-Glucose 6-phosphate; Pectin; Chitosan; UDP-L-arabinose; GDP-D-mannuronate; alpha-D-Galactose; Ferricytochrome b5; Ferrocytochrome b5; L-Fucose; UDP-N-acetylmuramate; N-Acetyl-D-galactosamine; UDP-N-acetyl-D-mannosamine; CDP-4-dehydro-6-deoxy-D-glucose; GDP-4-dehydro-6-deoxy-D-mannose; UDP-apiose; Chitobiose; CDP-abequose; UDP-L-rhamnose; GDP-L-galactose; 1,4-beta-D-Xylan; Arabinan; N-Acetylmuramate; GDP-6-deoxy-D-talose; L-Fucose 1-phosphate; GDP-6-deoxy-D-mannose; N-Glycoloyl-neuraminate; CDP-3,6-dideoxy-D-glucose; CDP-3,6-dideoxy-D-mannose; CMP-N-glycoloylneuraminate; UDP-alpha-D-galactofuranose; beta-L-Arabinose 1-phosphate; 1-Phospho-alpha-D-galacturonate; UDP-4-dehydro-6-deoxy-D-glucose; N-Acetyl-D-mannosamine 6-phosphate; CDP-4-dehydro-3,6-dideoxy-D-glucose; N-Acetyl-alpha-D-glucosamine 1-phosphate; UDP-N-acetyl-2-amino-2-deoxy-D-glucuronate; UDP-2-acetamido-4-dehydro-2,6-dideoxyglucose; UDP-2-acetamido-4-amino-2,4,6-trideoxy-alpha-D-glucose; UDP-N-acetyl-3-(1-carboxyvinyl)-D-glucosamine; D-Glucuronate 1-phosphate; D-Glucosaminide; alpha-D-Glucosamine 1-phosphate; UDP-N-acetyl-D-mannosaminouronate; N-Acetylneuraminate 9-phosphate; D-Galactosamine 6-phosphate; UDP-6-sulfoquinovose; UDP-N-acetyl-D-galactosaminuronic acid; GDP-L-gulose; UDP-L-Ara4N; UDP-L-Ara4FN; UDP-L-Ara4O; Undecaprenyl phosphate alpha-L-Ara4FN; Undecaprenyl phosphate alpha-L-Ara4N; alpha-D-Arabinopyranose 1-phosphate; N-Acetylmuramic acid 6-phosphate; GDP-D-arabinopyranose; CDP-4-dehydro-3,6-dideoxy-D-glucose epimer; CDP-ascarylose; UDP-4-keto-rhamnose; N-Acetyl-alpha-D-galactosamine 1-phosphate; UDP-L-arabinofuranose; UDP-2,3-diacetamido-2,3-dideoxy-alpha-D-glucuronate; UDP-2,3-diacetamido-2,3-dideoxy-alpha-D-mannuronate; 1,6-Anhydro-N-acetyl-beta-muramate; UDP-2-acetamido-2,6-dideoxy-beta-L-arabino-hexos-4-ulose; UDP-4-amino-4,6-dideoxy-N-acetyl-beta-L-altrosamine; UDP-2,4-bis(acetamido)-2,4,6-trideoxy-beta-L-altropyranose; 2,4-Bis(acetamido)-2,4,6-trideoxy-beta-L-altropyranose; Pseudaminic acid; CMP-pseudaminic acid; UDP-N,N'-diacetylbacillosamine; UDP-2-acetamido-3-amino-2,3-dideoxy-alpha-D-glucuronate; UDP-2-acetamido-2-deoxy-alpha-D-ribo-hex-3-uluronate; N,N'-Diacetyllegionaminate; CMP-N,N'-diacetyllegionaminate; 2,4-Diacetamido-2,4,6-trideoxy-D-mannopyranose; GDP-4-amino-4,6-dideoxy-alpha-D-mannose; GDP-4-acetamido-4,6-dideoxy-alpha-D-mannose; 3-Deoxy-D-glycero-D-galacto-non-2-ulopyranosonate; N-Acetylmuramic acid alpha-1-phosphate; 3-Deoxy-D-glycero-D-galacto-non-2-ulopyranosonate 9-phosphate; CMP-3-deoxy-D-glycero-D-galacto-non-2-ulopyranosonate; alpha-D-Galactosamine 1-phosphate

Modules complete in this genome
- UDP-GlcA/GalA biosynthesis, UDP-Glc => UDP-GlcA => UDP-GalA (M00999)
- UDP-Galf biosynthesis, UDP-Glc => UDP-Galf (M01004)
- GDP-L-Fuc biosynthesis, L-Fuc => GDP-L-Fuc (M01001)
- GDP-Man biosynthesis, Fru-6P => GDP-Man (M01000)

Related pathways
- Glycolysis / Gluconeogenesis; Pentose and glucuronate interconversions; Fructose and mannose metabolism; Galactose metabolism; Ascorbate and aldarate metabolism; Starch and sucrose metabolism; Polyketide sugar unit biosynthesis; Acarbose and validamycin biosynthesis; Lipopolysaccharide biosynthesis; Peptidoglycan biosynthesis
